Organism: Brassica oleracea
Source: MapMan bin assignment (PLAZA 5.0)

Genes assigned to this bin (3):
- BolC7t46771H
- BolC3t20826H
- BolC3t19986H

MapMan bin: Amino acid metabolism > biosynthesis > aspartate family > aspartate-derived amino acids > methionine > salvage pathway > methylthioadenosine nucleosidase (MTN)
Identifier: 4.1.2.2.6.4.1
Parent bin: Amino acid metabolism > biosynthesis > aspartate family > aspartate-derived amino acids > methionine > salvage pathway
